Photosynthesis > photophosphorylation > photosystem I > assembly and maintenance > assembly factor (Y3IP1)
Utricularia gibba, MapMan bin assignment (PLAZA 5.0)

Identifier: 1.1.4.3.6
Parent bin: Photosynthesis > photophosphorylation > photosystem I > assembly and maintenance

Genes assigned to this bin (1):
- unitig_92.g28193
